Pathway: Peptidoglycan biosynthesis - Flavobacterium arcticum
KEGG pathway fat00550
Organism: Flavobacterium arcticum (Prokaryotes > Bacteria > Bacteroidota > Flavobacterium)
Derived from the reference map by orthology, which does not show that the pathway is active here.
Class: Metabolism > Glycan biosynthesis and metabolism

Peptidoglycan is a macromolecule made of long aminosugar strands cross-linked by short peptides. It forms the cell wall in bacteria surrounding the cytoplasmic membrane. The glycan strands are typically comprised of repeating N-acetylglucosamine (GlcNAc) and N-acetylmuramic acid (MurNAc) disaccharides. Each MurNAc is linked to a peptide of three to five amino acid residues. Disaccharide subunits are first assembled on the cytoplasmic side of the bacterial membrane on a polyisoprenoid anchor (lipid I and II). Polymerization of disaccharide subunits by transglycosylases and cross-linking of glycan strands by transpeptidases occur on the other side of the membrane. Bacterial cell wall biosynthesis inhibitors form a major class of antibiotics.

## Reactions
- UDP-N-acetyl-alpha-D-glucosamine => UDP-N-acetyl-3-(1-carboxyvinyl)-D-glucosamine. Phosphoenolpyruvate + UDP-N-acetyl-alpha-D-glucosamine <=> UDP-N-acetyl-3-(1-carboxyvinyl)-D-glucosamine + Orthophosphate (R00660, EC 2.5.1.7). Catalysed by UDP-N-acetylglucosamine 1-carboxyvinyltransferase: DVK85_02525, murA (DVK85_13395).
- UDP-N-acetyl-3-(1-carboxyvinyl)-D-glucosamine => UDP-N-acetylmuramate. UDP-N-acetylmuramate + NAD+ <=> UDP-N-acetyl-3-(1-carboxyvinyl)-D-glucosamine + NADH + H+ (R03191, EC 1.3.1.98). Catalysed by UDP-N-acetylmuramate dehydrogenase: DVK85_00085, DVK85_02510.
- UDP-N-acetylmuramate => UDP-N-acetylmuramoyl-L-alanine. ATP + UDP-N-acetylmuramate + L-Alanine <=> ADP + Orthophosphate + UDP-N-acetylmuramoyl-L-alanine (R03193, EC 6.3.2.8). Catalysed by UDP-N-acetylmuramate--alanine ligase: DVK85_08405.
- UDP-N-acetylmuramoyl-L-alanine => UDP-N-acetylmuramoyl-L-alanyl-D-glutamate. ATP + UDP-N-acetylmuramoyl-L-alanine + D-Glutamate <=> ADP + Orthophosphate + UDP-N-acetylmuramoyl-L-alanyl-D-glutamate (R02783, EC 6.3.2.9). Catalysed by UDP-N-acetylmuramoylalanine--D-glutamate ligase: DVK85_08390.
- UDP-N-acetylmuramoyl-L-alanyl-gamma-D-glutamyl-L-lysine + D-Alanyl-D-alanine => UDPMurNAc(oyl-L-Ala-D-gamma-Glu-L-Lys-D-Ala-D-Ala). ATP + UDP-N-acetylmuramoyl-L-alanyl-gamma-D-glutamyl-L-lysine + D-Alanyl-D-alanine <=> ADP + Orthophosphate + UDPMurNAc(oyl-L-Ala-D-gamma-Glu-L-Lys-D-Ala-D-Ala) (R04573, EC 6.3.2.10). Catalysed by Alr-MurF fusion protein: DVK85_04915; UDP-N-acetylmuramoyl-tripeptide--D-alanyl-D-alanine ligase: murF (DVK85_01840).
- UDPMurNAc(oyl-L-Ala-D-gamma-Glu-L-Lys-D-Ala-D-Ala) + di-trans,poly-cis-Undecaprenyl phosphate => MurAc(oyl-L-Ala-D-gamma-Glu-L-Lys-D-Ala-D-Ala)-diphospho-undecaprenol. UDPMurNAc(oyl-L-Ala-D-gamma-Glu-L-Lys-D-Ala-D-Ala) + di-trans,poly-cis-Undecaprenyl phosphate <=> UMP + MurAc(oyl-L-Ala-D-gamma-Glu-L-Lys-D-Ala-D-Ala)-diphospho-undecaprenol (R05629, EC 2.7.8.13). Catalysed by phospho-N-acetylmuramoyl-pentapeptide-transferase: DVK85_08385.
- MurAc(oyl-L-Ala-D-gamma-Glu-L-Lys-D-Ala-D-Ala)-diphospho-undecaprenol => Undecaprenyl-diphospho-N-acetylmuramoyl-(N-acetylglucosamine)-L-alanyl-gamma-D-glutamyl-L-lysyl-D-alanyl-D-alanine. MurAc(oyl-L-Ala-D-gamma-Glu-L-Lys-D-Ala-D-Ala)-diphospho-undecaprenol + UDP-N-acetyl-alpha-D-glucosamine <=> Undecaprenyl-diphospho-N-acetylmuramoyl-(N-acetylglucosamine)-L-alanyl-gamma-D-glutamyl-L-lysyl-D-alanyl-D-alanine + UDP (R05662, EC 2.4.1.227). Catalysed by UDP-N-acetylglucosamine--N-acetylmuramyl-(pentapeptide) pyrophosphoryl-undecaprenol N-acetylglucosamine transferase: murG (DVK85_08400).
- UDP-N-acetylmuramoyl-L-alanyl-D-glutamate => UDP-N-acetylmuramoyl-L-alanyl-gamma-D-glutamyl-meso-2,6-diaminopimelate. ATP + UDP-N-acetylmuramoyl-L-alanyl-D-glutamate + meso-2,6-Diaminoheptanedioate <=> ADP + Orthophosphate + UDP-N-acetylmuramoyl-L-alanyl-gamma-D-glutamyl-meso-2,6-diaminopimelate (R02788, EC 6.3.2.13). Catalysed by UDP-N-acetylmuramoyl-L-alanyl-D-glutamate--2,6-diaminopimelate ligase: DVK85_08380.
- UDP-N-acetylmuramoyl-L-alanyl-gamma-D-glutamyl-meso-2,6-diaminopimelate + D-Alanyl-D-alanine => UDP-N-acetylmuramoyl-L-alanyl-D-glutamyl-6-carboxy-L-lysyl-D-alanyl-D-alanine. ATP + UDP-N-acetylmuramoyl-L-alanyl-gamma-D-glutamyl-meso-2,6-diaminopimelate + D-Alanyl-D-alanine <=> ADP + Orthophosphate + UDP-N-acetylmuramoyl-L-alanyl-D-glutamyl-6-carboxy-L-lysyl-D-alanyl-D-alanine (R04617, EC 6.3.2.10). Catalysed by Alr-MurF fusion protein: DVK85_04915; UDP-N-acetylmuramoyl-tripeptide--D-alanyl-D-alanine ligase: murF.
- UDP-N-acetylmuramoyl-L-alanyl-D-glutamyl-6-carboxy-L-lysyl-D-alanyl-D-alanine + di-trans,poly-cis-Undecaprenyl phosphate => Undecaprenyl-diphospho-N-acetylmuramoyl-L-alanyl-D-glutamyl-meso-2,6-diaminopimeloyl-D-alanyl-D-alanine. UDP-N-acetylmuramoyl-L-alanyl-D-glutamyl-6-carboxy-L-lysyl-D-alanyl-D-alanine + di-trans,poly-cis-Undecaprenyl phosphate <=> UMP + Undecaprenyl-diphospho-N-acetylmuramoyl-L-alanyl-D-glutamyl-meso-2,6-diaminopimeloyl-D-alanyl-D-alanine (R05630, EC 2.7.8.13). Catalysed by phospho-N-acetylmuramoyl-pentapeptide-transferase: DVK85_08385.
- Undecaprenyl-diphospho-N-acetylmuramoyl-L-alanyl-D-glutamyl-meso-2,6-diaminopimeloyl-D-alanyl-D-alanine => Undecaprenyl-diphospho-N-acetylmuramoyl-(N-acetylglucosamine)-L-alanyl-D-glutamyl-meso-2,6-diaminopimeloyl-D-alanyl-D-alanine. Undecaprenyl-diphospho-N-acetylmuramoyl-L-alanyl-D-glutamyl-meso-2,6-diaminopimeloyl-D-alanyl-D-alanine + UDP-N-acetyl-alpha-D-glucosamine <=> Undecaprenyl-diphospho-N-acetylmuramoyl-(N-acetylglucosamine)-L-alanyl-D-glutamyl-meso-2,6-diaminopimeloyl-D-alanyl-D-alanine + UDP (R05032, EC 2.4.1.227). Catalysed by UDP-N-acetylglucosamine--N-acetylmuramyl-(pentapeptide) pyrophosphoryl-undecaprenol N-acetylglucosamine transferase: murG.
- UDP-N-acetyl-3-(1-carboxyvinyl)-D-glucosamine => UDP-N-acetylmuramate. UDP-N-acetylmuramate + NADP+ <=> UDP-N-acetyl-3-(1-carboxyvinyl)-D-glucosamine + NADPH + H+ (R03192, EC 1.3.1.98). Catalysed by UDP-N-acetylmuramate dehydrogenase: DVK85_00085, DVK85_02510.
- D-Alanine <=> D-Alanyl-D-alanine. ATP + 2 D-Alanine <=> ADP + Orthophosphate + D-Alanyl-D-alanine (R01150, EC 6.3.2.4). Catalysed by D-alanine-D-alanine ligase: DVK85_11940.
- trans,trans-Farnesyl diphosphate => di-trans,poly-cis-Undecaprenyl diphosphate. trans,trans-Farnesyl diphosphate + 8 Isopentenyl diphosphate <=> di-trans,poly-cis-Undecaprenyl diphosphate + 8 Diphosphate (R06447, EC 2.5.1.31). Catalysed by undecaprenyl diphosphate synthase: DVK85_07870.
- di-trans,poly-cis-Undecaprenyl diphosphate => di-trans,poly-cis-Undecaprenyl phosphate. di-trans,poly-cis-Undecaprenyl diphosphate + H2O <=> di-trans,poly-cis-Undecaprenyl phosphate + Orthophosphate (R05627, EC 3.6.1.27). Catalysed by undecaprenyl-diphosphatase: DVK85_04190; undecaprenyl-diphosphatase: DVK85_08250.

## Other genes on the map
- DVK85_04860: monofunctional biosynthetic peptidoglycan transglycosylase [K03814; EC 2.4.99.28]
- DVK85_05630: penicillin-binding protein [K05366; EC 2.4.99.28, 3.4.16.4]
- pbpC (DVK85_07490): penicillin-binding protein 1C [K05367; EC 2.4.99.28]
- mrdA (DVK85_03490): penicillin-binding protein 2 [K05515; EC 3.4.16.4]
- DVK85_08375: PASTA domain-containing protein [K03587; EC 3.4.16.4]
